External stimuli response > multi-stress
Brassica napus, MapMan bin assignment (PLAZA 5.0)

Identifier: 26.12
Parent bin: External stimuli response
Child terms with annotated genes: External stimuli response > multi-stress > regulatory protein (TSPO) (4)

External stimuli response > multi-stress > regulatory protein (TSPO) (4):
A04p35060 C04p00110 A05p00190 C04p72970
